One subsystem of AGORA2 Cloacibacillus evryensis DSM 19522, a genome-scale metabolic model of Cloacibacillus evryensis DSM 19522, version 2.01: 3 reactions and 2 genes.

- 5-Deoxy glucuronic acid <=> 2-deoxy-5-keto-D-gluconic acid in the cytosol. 5-deoxy-glucuronate isomerase (EC 5.3.1.-) (EC 5.3.1.30), encoded by g.216301.CDS.215.
- ATP + 2-deoxy-5-keto-D-gluconic acid => ADP + 6-phosphonato-5-dehydro-2-deoxy-D-gluconate(3-) + proton in the cytosol. 2-Deoxy-5-Keto-D-gluconate kinase (EC 2.7.1.92), encoded by g.216301.CDS.215 and unknown gene.
- myo-inositol + Nicotinamide adenine dinucleotide => 2-Inosose + proton + Nicotinamide adenine dinucleotide - reduced in the cytosol. inositol 2 dehydrogenase (EC 1.1.1.18), encoded by g.216301.CDS.2333.

Subsystem: Inositol phosphate metabolism